Pathway: Sulfur relay system - Faecalibacterium wellingii
KEGG pathway fah04122
Organism: Faecalibacterium wellingii (Prokaryotes > Bacteria > Clostridia > Faecalibacterium)
Derived from the reference map by orthology, which does not show that the pathway is active here.
Only part of this genome's gene assignments is listed here.
Class: Genetic Information Processing > Folding, sorting and degradation

Ubiquitin and ubiquitin-like proteins (Ubls) are signalling messengers that control many cellular functions, such as cell proliferation, apoptosis, and DNA repair. It is suggested that Ub-protein modification evolved from prokaryotic sulfurtransfer systems. Molybdenum cofactor (Moco) and thiamin are sulfur-containing cofactors whose biosynthesis includes a key sulfur transfer step that uses unique sulfur carrier proteins, MoaD and ThiS. Ubiquitin, MoaD, and ThiS are all structurally related proteins whose C-termini are activated through adenylation by homologous E1-like enzymes. s2T biosynthesis may share similar chemistry with Moco and thiamin synthesis. In Saccharomyces cerevisiae, Urm1 and Uba4 function as part of a ubl protein conjugation system, though they have sequence homology to bacterial sulfur-transfer enzymes and the ability to function in sulfur transfer.

Genes:
* mnmA (MTP37_11065): tRNA-uridine 2-sulfurtransferase [K00566; EC 2.8.1.13]
* thiI (MTP37_04360): tRNA uracil 4-sulfurtransferase [K03151; EC 2.8.1.4]
* moaC (MTP37_10945): cyclic pyranopterin monophosphate synthase [K03637; EC 4.6.1.17]
* moaA (MTP37_10940): GTP 3',8-cyclase MoaA [K03639; EC 4.1.99.22]
